Organism: Sphingomonas sanxanigenens DSM 19645 = NX02. Proteins placed by automatic annotation (unreviewed entries).

Sub-pathway: CDP-diacylglycerol from sn-glycerol 3-phosphate
Step 3 of 3: phosphatidate cytidylyltransferase (EC 2.7.7.41). Genes: NX02_14350 (W0ABV6)
  a 1,2-diacyl-sn-glycero-3-phosphate + CTP + H(+) = a CDP-1,2-diacyl-sn-glycerol + diphosphate [RHEA:16229]

Pathway: CDP-diacylglycerol biosynthesis (phospholipid metabolism) in Sphingomonas sanxanigenens DSM 19645 = NX02.
